Glutathione biosynthesis in Piptocephalis cylindrospora

Class: Sulfur metabolism. Proteins placed by automatic annotation (unreviewed entries).

Other members. Genes: BJ684DRAFT_1086 (A0A4P9Y6U0), BJ684DRAFT_22170 (A0A4V1IXJ5)
